One subsystem of EMBL GEMs Marinobacter salarius R9SW1, a genome-scale metabolic model of Marinobacter salarius R9SW1: 108 reactions and 72 genes.
The model file names no subsystems; reactions are grouped by the subsystem or pathway that their identifiers have in BiGG, VMH, KEGG or MetaCyc, so a group may be only a fragment of its pathway.

- 2-Demethylmenaquinol 8 + S-Adenosyl-L-methionine → S-Adenosyl-L-homocysteine + H+ + Menaquinol 8 in the cytosol. S-adenosylmethione:2-demthylmenaquinole methyltransferase (menaquinone 8) (EC 2.1.1.163), encoded by WP_041333378.1 or ubiE.
- 5-amino-1-(5-phospho-D-ribosyl)imidazole + H2O + Nicotinamide adenine dinucleotide → 4-Amino-2-methyl-5-phosphomethylpyrimidine + 2 Formate + 3 H+ + Nicotinamide adenine dinucleotide - reduced in the cytosol. 4-amino-2-methyl-5-phosphomethylpyrimidine synthetase, encoded by WP_041336140.1.
- 4-Amino-2-methyl-5-phosphomethylpyrimidine + ATP → 2-Methyl-4-amino-5-hydroxymethylpyrimidine diphosphate + ADP in the cytosol. Phosphomethylpyrimidine kinase (EC 2.7.4.7), no gene assigned.
- 2-Methyl-4-amino-5-hydroxymethylpyrimidine diphosphate + H2O → 4-Amino-2-methyl-5-phosphomethylpyrimidine + H+ + Phosphate in the cytosol. 2-Methyl-4-amino-5-hydroxymethylpyrimidine diphosphatase, encoded by MARSALSMR5_RS08715.
- 2-Methyl-4-amino-5-hydroxymethylpyrimidine diphosphate + 4-Methyl-5-(2-phosphoethyl)-thiazole + H+ → Diphosphate + Thiamin monophosphate in the cytosol. Thiamine-phosphate diphosphorylase (EC 2.5.1.3), no gene assigned.
- ATP + Thiamin monophosphate → ADP + Thiamine diphosphate in the cytosol. Thiamine-phosphate kinase (EC 2.7.4.16), no gene assigned.
- H2O + Thiamine diphosphate → H+ + Phosphate + Thiamin monophosphate in the cytosol. Thiamin pyrophosphatase (EC 3.6.1.15), encoded by MARSALSMR5_RS08715.
- L-Aspartate + O2 → H+ + Hydrogen peroxide + Iminoaspartate in the cytosol. L-aspartate oxidase (EC 1.4.3.16), encoded by WP_036204178.1.
- Dihydroxyacetone phosphate + Iminoaspartate → 2 H2O + Phosphate + Quinolinate in the cytosol. Quinolinate synthase (EC 2.5.1.72), encoded by nadA.
- 2 H+ + 5-Phospho-alpha-D-ribose 1-diphosphate + Quinolinate → CO2 + Nicotinate D-ribonucleotide + Diphosphate in the cytosol. Nicotinate-nucleotide diphosphorylase (carboxylating) (EC 2.4.2.19), encoded by WP_041335018.1.
- L-Cysteine + Dethiobiotin → L-Alanine + Biotin + 2 H+ in the cytosol. Biotin synthase (ala-L producing), encoded by WP_041332411.1.
- L-Alanine + Pyridoxal 5'-phosphate → Pyridoxamine 5'-phosphate + Pyruvate in the cytosol. Alanine transaminase, encoded by WP_041335362.1.
- H2O + O2 + Pyridoxamine 5'-phosphate → Hydrogen peroxide + Ammonium + Pyridoxal 5'-phosphate in the cytosol. Pyridoxamine 5'-phosphate oxidase (EC 1.4.3.5), no gene assigned.
- D-Alanine + Pyridoxal 5'-phosphate → Pyridoxamine 5'-phosphate + Pyruvate in the cytosol. D-alanine transaminase, encoded by WP_041335362.1.
- Glyceraldehyde 3-phosphate + H+ + Pyruvate → CO2 + 1-deoxy-D-xylulose 5-phosphate in the cytosol. 1-deoxy-D-xylulose 5-phosphate synthase (EC 2.2.1.7), encoded by WP_036203773.1.
- 1-deoxy-D-xylulose 5-phosphate + H+ + Nicotinamide adenine dinucleotide phosphate - reduced → 2-C-methyl-D-erythritol 4-phosphate + Nicotinamide adenine dinucleotide phosphate in the cytosol. 1-deoxy-D-xylulose reductoisomerase (EC 1.1.1.267), encoded by WP_036206900.1.
- 2-C-methyl-D-erythritol 4-phosphate + CTP + H+ → 4-(cytidine 5'-diphospho)-2-C-methyl-D-erythritol + Diphosphate in the cytosol. 2-C-methyl-D-erythritol 4-phosphate cytidylyltransferase (EC 2.7.7.60), no gene assigned.
- 4-(cytidine 5'-diphospho)-2-C-methyl-D-erythritol + ATP → 2-phospho-4-(cytidine 5'-diphospho)-2-C-methyl-D-erythritol + ADP + H+ in the cytosol. 4-(cytidine 5'-diphospho)-2-C-methyl-D-erythritol kinase (EC 2.7.1.148), encoded by WP_007155287.1.
- 2-phospho-4-(cytidine 5'-diphospho)-2-C-methyl-D-erythritol → 2-C-methyl-D-erythritol 2,4-cyclodiphosphate + CMP in the cytosol. 2-C-methyl-D-erythritol 2,4-cyclodiphosphate synthase (EC 4.6.1.12), no gene assigned.
- ATP + L-Cysteine + 1-deoxy-D-xylulose 5-phosphate + L-Tyrosine → 4-Methyl-5-(2-phosphoethyl)-thiazole + L-Alanine + AMP + CO2 + H+ + H2O + Diphosphate + 4-Hydroxy-benzyl alcohol in the cytosol. Thiazole phosphate synthesis, no gene assigned.
- Dethiobiotin + 2 Sulfur ⇌ Biotin + Hydrogen sulfide in the cytosol. Biotin synthase (EC 2.8.1.6), no gene assigned.
- S-Adenosyl-L-methionine + Dethiobiotin + Sulfur → Biotin + 5'-Deoxyadenosine + H+ + L-Methionine in the cytosol. Biotin synthase (EC 2.8.1.6), encoded by WP_041332411.1.
- 5'-Deoxyadenosine + H2O → 5'-deoxyribose + Adenine in the cytosol. 5'-deoxyadenosine nuclosidase, no gene assigned.
- GTP + H2O → Cyclic pyranopterin monophosphate + Diphosphate in the cytosol. Cyclic pyranopterin monophosphate synthase (EC 4.1.99.18), encoded by moaC and WP_041334038.1.
- Cyclic pyranopterin monophosphate + Cu2+ + 2 MoaD Protein with thiocarboxylate → 5 H+ + 2 MoaD Protein with carboxylate + Molybdopterin in the cytosol. Molybdopterin synthase, encoded by WP_041332612.1 and WP_052479373.1.
- ATP + H+ + MoaD Protein with carboxylate → MoaD Protein with bound AMP + Diphosphate in the cytosol. Molybdopterin synthase sulfurylase, encoded by WP_041333477.1.
- IscS with bound sulfur + MoaD Protein with bound AMP + Nicotinamide adenine dinucleotide - reduced → AMP + IscS sulfur acceptor protein + MoaD Protein with thiocarboxylate + Nicotinamide adenine dinucleotide in the cytosol. MoaD sulfuration (nadh, assumed), no gene assigned.
- L-Cysteine + IscS sulfur acceptor protein → L-Alanine + IscS with bound sulfur in the cytosol. ISC Cysteine desulfuration, no gene assigned.
- [2Fe-1S] desulfurated iron-sulfur cluster + IscS with bound sulfur + IscU scaffold protein → 4 H+ + IscS sulfur acceptor protein + IscU with bound [2Fe-2S] cluster in the cytosol. ISC [2Fe-2S] regeneration, no gene assigned.
- 4 H+ + IscU with bound [2Fe-2S] cluster → [2Fe-2S] iron-sulfur cluster + IscU scaffold protein in the cytosol. ISC [2Fe-2S] Transfer, no gene assigned.
- [2Fe-2S] iron-sulfur cluster + S-Adenosyl-L-methionine + Dethiobiotin → [2Fe-1S] desulfurated iron-sulfur cluster + Biotin + 5'-Deoxyadenosine + H+ + L-Methionine in the cytosol. Biotin synthase, encoded by WP_041332411.1.
- ATP + H+ + Molybdopterin → Adenylated molybdopterin + Diphosphate in the cytosol. Molybdopterin adenylyltransferase (EC 2.7.7.75), encoded by WP_041332614.1.
- Molybdenum cofactor + Adenylated molybdopterin → AMP + Bis-molybdenum cofactor + Cu2+ in the cytosol. Bis-molybdenum cofactor synthase, encoded by WP_041332613.1.
- Bis-molybdenum cofactor + GTP + H+ → Bis-molybdopterin mono-guanine dinucleotide + Diphosphate in the cytosol. Bis-molybdopterin guanine dinucleotide synthase (single GDP), encoded by WP_041332560.1 or WP_041334509.1.
- Bis-molybdopterin mono-guanine dinucleotide + GTP + H+ → Bis-molybdopterin guanine dinucleotide + Diphosphate in the cytosol. Bis-molybdopterin guanine dinucleotide synthase, encoded by WP_041332560.1 or WP_041334509.1.
- 2 H+ + Molybdate + Adenylated molybdopterin → AMP + Cu2+ + H2O + Molybdenum cofactor in the cytosol. Molybdenum cofactor synthase, encoded by WP_041332613.1.
- D-Ribulose 5-phosphate → 3,4-dihydroxy-2-butanone 4-phosphate + Formate + H+ in the cytosol. 3,4-Dihydroxy-2-butanone-4-phosphate synthase (EC 4.1.99.12), encoded by WP_041335368.1.
- 4-(1-D-Ribitylamino)-5-aminouracil + 3,4-dihydroxy-2-butanone 4-phosphate → 6,7-Dimethyl-8-(1-D-ribityl)lumazine + 2 H2O + Phosphate in the cytosol. Riboflavin synthase (EC 2.5.1.78), encoded by MARSALSMR5_RS07740 or WP_041335370.1.
- 2 6,7-Dimethyl-8-(1-D-ribityl)lumazine → 4-(1-D-Ribitylamino)-5-aminouracil + Riboflavin in the cytosol. Riboflavin synthase (EC 2.5.1.9), no gene assigned.
- ATP + Riboflavin → ADP + FMN + H+ in the cytosol. Riboflavin kinase (EC 2.7.1.26), encoded by WP_041335398.1.
- ATP + FMN + H+ → Flavin adenine dinucleotide oxidized + Diphosphate in the cytosol. FMN adenylyltransferase (EC 2.7.7.2), encoded by WP_041335398.1.
- FMN + H+ + Nicotinamide adenine dinucleotide - reduced → Reduced FMN + Nicotinamide adenine dinucleotide in the cytosol. FMN reductase (EC 1.5.1.42), encoded by WP_036203030.1 or MARSALSMR5_RS01440 or WP_041334867.1.
- FMN + H+ + Nicotinamide adenine dinucleotide phosphate - reduced → Reduced FMN + Nicotinamide adenine dinucleotide phosphate in the cytosol. FMN reductase (EC 1.5.1.39), encoded by WP_036203030.1 or WP_041334867.1.
- H+ + 1-hydroxy-2-methyl-2-(E)-butenyl 4-diphosphate + Nicotinamide adenine dinucleotide - reduced → Dimethylallyl diphosphate + H2O + Nicotinamide adenine dinucleotide in the cytosol. 1-hydroxy-2-methyl-2-(E)-butenyl 4-diphosphate reductase (dmpp) (EC 1.17.1.2), encoded by rpsA.
- Dimethylallyl diphosphate + Isopentenyl diphosphate → Geranyl diphosphate + Diphosphate in the cytosol. Dimethylallyltranstransferase (EC 2.5.1.1), encoded by WP_041333409.1.
- Geranyl diphosphate + Isopentenyl diphosphate → Farnesyl diphosphate + Diphosphate in the cytosol. Geranyltranstransferase (EC 2.5.1.10), encoded by WP_041333409.1.
- Farnesyl diphosphate + 5 Isopentenyl diphosphate → All-trans-Octaprenyl diphosphate + 5 Diphosphate in the cytosol. Octaprenyl pyrophosphate synthase (EC 2.5.1.90), encoded by WP_041335383.1.
- 1,4-Dihydroxy-2-naphthoate + All-trans-Octaprenyl diphosphate → 2-Demethylmenaquinone 8 + CO2 + H+ + Diphosphate in the cytosol. 1,4-dihydroxy-2-naphthoate octaprenyltransferase, no gene assigned.
- 2-Demethylmenaquinone 8 + S-Adenosyl-L-methionine → S-Adenosyl-L-homocysteine + H+ + Menaquinone 8 in the cytosol. S-adenosylmethione:2-demethylmenaquinone methyltransferase, encoded by ubiE.
- 4-Hydroxybenzoate + All-trans-Octaprenyl diphosphate → 3-Octaprenyl-4-hydroxybenzoate + Diphosphate in the cytosol. Hydroxybenzoate octaprenyltransferase (EC 2.5.1.39), encoded by WP_036210782.1.
- 3-Octaprenyl-4-hydroxybenzoate + H+ → 2-Octaprenylphenol + CO2 in the cytosol. Octaprenyl-hydroxybenzoate decarboxylase (EC 4.1.1.98), no gene assigned.
- 2-Octaprenylphenol + 0.5 O2 → 2-Octaprenyl-6-hydroxyphenol in the cytosol. 2-Octaprenylphenol hydroxylase, encoded by WP_052479548.1.
- Farnesyl diphosphate + 8 Isopentenyl diphosphate → 8 Diphosphate + Undecaprenyl diphosphate in the cytosol. Undecaprenyl diphosphate synthase (EC 2.5.1, 2.5.1.31, 2.5.1.), encoded by WP_041335147.1.
- D-Erythrose 4-phosphate + H2O + Nicotinamide adenine dinucleotide ⇌ 4-Phospho-D-erythronate + 2 H+ + Nicotinamide adenine dinucleotide - reduced in the cytosol. Erythrose 4-phosphate dehydrogenase (EC 1.2.1.72), encoded by WP_036210688.1 or WP_041334079.1.
- 4-Phospho-D-erythronate + Nicotinamide adenine dinucleotide ⇌ H+ + Nicotinamide adenine dinucleotide - reduced + 2-Oxo-3-hydroxy-4-phosphobutanoate in the cytosol. Erythronate 4-phosphate (4per) dehydrogenase (EC 1.1.1.290), no gene assigned.
- L-Glutamate + 2-Oxo-3-hydroxy-4-phosphobutanoate ⇌ 2-Oxoglutarate + O-Phospho-4-hydroxy-L-threonine in the cytosol. O-Phospho-4-hydroxy-L-threonine:2-oxoglutarate aminotransferase (EC 2.6.1.52), no gene assigned.
- H2O + O-Phospho-4-hydroxy-L-threonine → 4-Hydroxy-L-threonine + Phosphate in the cytosol. 4-Hydroxy-L-threonine synthase (EC 4.2.3.1), encoded by WP_041333520.1.
- 4-Hydroxy-L-threonine + ATP → ADP + H+ + O-Phospho-4-hydroxy-L-threonine in the cytosol. 4-Hydroxy-L-threonine kinase (EC 2.7.1), no gene assigned.
- Flavin adenine dinucleotide oxidized + H+ + Nicotinamide adenine dinucleotide - reduced → Flavin adenine dinucleotide reduced + Nicotinamide adenine dinucleotide in the cytosol. FAD reductase (EC 1.5.1.45), encoded by WP_036203030.1.
- Flavin adenine dinucleotide reduced + 2 Fe3+ → Flavin adenine dinucleotide oxidized + 2 Fe2+ + 2 H+ in the cytosol. Fe(III) reduction, encoded by WP_036203030.1.
- Fe2+ + Protoporphyrin → 2 H+ + Protoheme in the cytosol. Ferrochelatase (EC 4.99.1.1), encoded by WP_041333355.1.
- ATP + GDP → AMP + H+ + Guanosine 3',5'-bis(diphosphate) in the cytosol. GDP diphosphokinase (EC 2.7.6.5), encoded by WP_036207540.1.
- H2O + Guanosine 3',5'-bis(diphosphate) → GDP + Diphosphate in the cytosol. Guanosine-3',5'-bis(diphosphate) 3'-diphosphatase (EC 3.1.7.2), encoded by WP_036207540.1.
- Oxidized glutathione + H+ + Nicotinamide adenine dinucleotide phosphate - reduced ⇌ 2 Reduced glutathione + Nicotinamide adenine dinucleotide phosphate in the cytosol. Glutathione oxidoreductase (EC 1.8.1.7), no gene assigned.
- Formaldehyde + Reduced glutathione ⇌ Hydroxymethylglutathione in the cytosol. Formaldehyde glutathione ligase (spontaneous) (EC 4.4.1.22), spontaneous (no gene).
- Hydroxymethylglutathione + Nicotinamide adenine dinucleotide ⇌ S-Formylglutathione + H+ + Nicotinamide adenine dinucleotide - reduced in the cytosol. Formaldehyde dehydrogenase (EC 1.1.1, 1.1.1.284), encoded by WP_036202361.1 or WP_041335596.1.
- S-Formylglutathione + H2O → Formate + Reduced glutathione + H+ in the cytosol. S-Formylglutathione hydralase (EC 3.1.2.12), encoded by fghA or WP_036202357.1.
- GTP + H2O → 2-Amino-4-hydroxy-6-(erythro-1,2,3-trihydroxypropyl)dihydropteridine triphosphate + Formate + H+ in the cytosol. GTP cyclohydrolase I (EC 3.5.4.16), encoded by WP_041332990.1.
- 2-Amino-4-hydroxy-6-(erythro-1,2,3-trihydroxypropyl)dihydropteridine triphosphate + H2O → Dihydroneopterin monophosphate + H+ + Diphosphate in the cytosol. Dihydroneopterin triphosphate pyrophosphatase (EC 3.6.1.67), encoded by WP_052479428.1.
- Dihydroneopterin monophosphate + H2O → Dihydroneopterin + Phosphate in the cytosol. Dihydroneopterin monophosphate dephosphorylase (EC 3.6.1.-), encoded by WP_052479428.1.
- Dihydroneopterin ⇌ 6-hydroxymethyl dihydropterin + Glycolaldehyde in the cytosol. Dihydroneopterin aldolase reversible (EC 4.1.2.25), no gene assigned.
- 6-hydroxymethyl dihydropterin + ATP → 6-hydroxymethyl-dihydropterin pyrophosphate + AMP + H+ in the cytosol. 6-hydroxymethyl-dihydropterin pyrophosphokinase (EC 2.7.6.3), encoded by folK or WP_041332647.1.
- 4-Aminobenzoate + 6-hydroxymethyl-dihydropterin pyrophosphate → Dihydropteroate + Diphosphate in the cytosol. Dihydropteroate synthase (EC 2.5.1.15), no gene assigned.
- ATP + Dihydropteroate + L-Glutamate → ADP + 7,8-Dihydrofolate + H+ + Phosphate in the cytosol. Dihydrofolate synthase (EC 6.3.2.17), no gene assigned.
- 7,8-Dihydrofolate + H+ + Nicotinamide adenine dinucleotide phosphate - reduced ⇌ Nicotinamide adenine dinucleotide phosphate + 5,6,7,8-Tetrahydrofolate in the cytosol. Dihydrofolate reductase (EC 1.5.1.3), encoded by WP_036203793.1 or WP_052479404.1.
- GTP + 3 H2O → 2,5-Diamino-6-(ribosylamino)-4-(3H)-pyrimidinone 5'-phosphate + Formate + 2 H+ + Diphosphate in the cytosol. GTP cyclohydrolase II (25drapp) (EC 3.5.4.25), no gene assigned.
- 2,5-Diamino-6-(ribosylamino)-4-(3H)-pyrimidinone 5'-phosphate + H+ + H2O → 5-Amino-6-(5'-phosphoribosylamino)uracil + Ammonium in the cytosol. Diaminohydroxyphosphoribosylaminopryrimidine deaminase (25drapp) (EC 3.5.4.26), encoded by WP_041335365.1.
- 5-Amino-6-(5'-phosphoribosylamino)uracil + H+ + Nicotinamide adenine dinucleotide phosphate - reduced → 5-Amino-6-(5'-phosphoribitylamino)uracil + Nicotinamide adenine dinucleotide phosphate in the cytosol. 5-amino-6-(5-phosphoribosylamino)uracil reductase (EC 1.1.1.193), encoded by WP_041335365.1.
- 5-Amino-6-(5'-phosphoribitylamino)uracil + H2O → 4-(1-D-Ribitylamino)-5-aminouracil + Phosphate in the cytosol. Pyrimidine phosphatase (EC 3.1.3.-), no gene assigned.
- ATP + GTP → AMP + Guanosine 3'-diphosphate 5'-triphosphate + H+ in the cytosol. GTP diphosphokinase (EC 2.7.6.5), encoded by WP_036207540.1.
- Guanosine 3'-diphosphate 5'-triphosphate + H2O → GTP + Diphosphate in the cytosol. Guanosine 3'-diphosphate 5'-triphosphate 3'-diphosphatase (EC 3.1.7.2), encoded by WP_036207540.1.
- 4-Methyl-5-(2-hydroxyethyl)-thiazole + ATP → 4-Methyl-5-(2-phosphoethyl)-thiazole + ADP + H+ in the cytosol. Hydroxyethylthiazole kinase (EC 2.7.1.50), no gene assigned.
- 4-Amino-5-hydroxymethyl-2-methylpyrimidine + ATP → 4-Amino-2-methyl-5-phosphomethylpyrimidine + ADP + H+ in the cytosol. Hydroxymethylpyrimidine kinase (ATP) (EC 2.7.1.49), encoded by WP_041336378.1.
- Chorismate ⇌ Isochorismate in the cytosol. Isochorismate synthase (EC 5.4.4.2), no gene assigned.
- H+ + 1-hydroxy-2-methyl-2-(E)-butenyl 4-diphosphate + Nicotinamide adenine dinucleotide - reduced → H2O + Isopentenyl diphosphate + Nicotinamide adenine dinucleotide in the cytosol. 1-hydroxy-2-methyl-2-(E)-butenyl 4-diphosphate reductase (ipdp) (EC 1.17.1.2), encoded by rpsA or ispH.
- 3-Methyl-2-oxobutanoate + H2O + 5,10-Methylenetetrahydrofolate → 2-Dehydropantoate + 5,6,7,8-Tetrahydrofolate in the cytosol. 3-methyl-2-oxobutanoate hydroxymethyltransferase (EC 2.1.2.11), encoded by panB.
- 2-Dehydropantoate + H+ + Nicotinamide adenine dinucleotide phosphate - reduced → Nicotinamide adenine dinucleotide phosphate + (R)-Pantoate in the cytosol. 2-dehydropantoate 2-reductase (EC 1.1.1.169), encoded by WP_052479538.1 or WP_081899221.1.
- Beta-Alanine + ATP + (R)-Pantoate → AMP + H+ + (R)-Pantothenate + Diphosphate in the cytosol. Pantothenate synthase (EC 6.3.2.1), no gene assigned.
- H2O + Nicotinamide adenine dinucleotide → AMP + 2 H+ + NMN in the cytosol. NAD diphosphatase (EC 3.6.1.9), encoded by WP_041335075.1.
- ATP + H+ + NMN → Nicotinamide adenine dinucleotide + Diphosphate in the cytosol. Nicotinamide-nucleotide adenylyltransferase (EC 2.7.7.18), encoded by MARSALSMR5_RS13130 or WP_041333424.1.
- ATP + Nicotinamide adenine dinucleotide → ADP + H+ + Nicotinamide adenine dinucleotide phosphate in the cytosol. NAD kinase (EC 2.7.1.23), encoded by MARSALSMR5_RS14135.
- ATP + Deamino-NAD+ + Ammonium → AMP + H+ + Nicotinamide adenine dinucleotide + Diphosphate in the cytosol. NAD synthase (nh3) (EC 6.3.1.5), encoded by WP_041335412.1.
- H2O + Nicotinamide → Nicotinate + Ammonium in the cytosol. Nicotinamidase (EC 3.5.1.19), encoded by WP_041333952.1.
- ATP + H+ + Pantetheine 4'-phosphate → Dephospho-CoA + Diphosphate in the cytosol. Pantetheine-phosphate adenylyltransferase (EC 2.7.7.3), encoded by coaD.
- ATP + Dephospho-CoA → ADP + Coenzyme A + H+ in the cytosol. Dephospho-CoA kinase (EC 2.7.1.24), no gene assigned.
- 2-Succinyl-6-hydroxy-2,4-cyclohexadiene-1-carboxylate → H2O + O-Succinylbenzoate in the cytosol. O-succinylbenzoate-CoA synthase (EC 4.2.1.113), no gene assigned.
- ATP + Coenzyme A + O-Succinylbenzoate → AMP + Diphosphate + O-Succinylbenzoyl-CoA in the cytosol. O-succinylbenzoate-CoA ligase (EC 6.2.1.26), encoded by WP_041334929.1.
- O-Succinylbenzoyl-CoA → Coenzyme A + 1,4-Dihydroxy-2-naphthoate in the cytosol. Naphthoate synthase (EC 4.1.3.36), encoded by MARSALSMR5_RS12625 or WP_041336261.1.
- Coproporphyrinogen III + 2 H+ + O2 → 2 CO2 + 2 H2O + Protoporphyrinogen IX in the cytosol. Coproporphyrinogen oxidase (O2 required) (EC 1.3.3.3), encoded by WP_041332731.1.
- 1.5 O2 + Protoporphyrinogen IX → 3 H2O + Protoporphyrin in the cytosol. Protoporphyrinogen oxidase (aerobic) (EC 1.3.3.4), encoded by WP_041333476.1.
- 2 S-Adenosyl-L-methionine + Coproporphyrinogen III → 2 CO2 + 2 5'-Deoxyadenosine + 2 L-Methionine + Protoporphyrinogen IX in the cytosol. Oxygen Independent coproporphyrinogen-III oxidase (EC 1.3.99.22), encoded by WP_041332629.1.
- L-Glutamate 1-semialdehyde ⇌ 5-Amino-4-oxopentanoate in the cytosol. Glutamate-1-semialdehyde aminotransferase (EC 5.4.3.8), no gene assigned.
- 2 5-Amino-4-oxopentanoate → H+ + 2 H2O + Porphobilinogen in the cytosol. Porphobilinogen synthase (EC 4.2.1.24), no gene assigned.
- H2O + 4 Porphobilinogen → Hydroxymethylbilane + 4 Ammonium in the cytosol. Hydroxymethylbilane synthase (EC 4.3.1.8), encoded by WP_036203041.1.
- Hydroxymethylbilane → H2O + Uroporphyrinogen III in the cytosol. Uroporphyrinogen-III synthase (EC 4.2.1.75), encoded by WP_036203038.1.
- 4 H+ + Uroporphyrinogen III → 4 CO2 + Coproporphyrinogen III in the cytosol. Uroporphyrinogen decarboxylase (uroporphyrinogen III) (EC 4.1.1.37), encoded by hemE.
- L-Glutamyl-tRNA(Glu) + H+ + Nicotinamide adenine dinucleotide phosphate - reduced → L-Glutamate 1-semialdehyde + Nicotinamide adenine dinucleotide phosphate + TRNA (Glu) in the cytosol. Glutamyl-tRNA reductase (EC 1.2.1.70), no gene assigned.
- ATP + L-Glutamate + TRNA (Glu) → AMP + L-Glutamyl-tRNA(Glu) + Diphosphate in the cytosol. Glutamyl-tRNA synthetase (EC 6.1.1.24), encoded by gltX.

Genes: MARSALSMR5_RS08715, WP_041333520.1, WP_041335362.1, WP_041333378.1, ubiE, WP_041336140.1, WP_041335365.1, WP_036204178.1, WP_041332613.1, WP_041332560.1, WP_041334509.1, WP_041332411.1, WP_007155287.1, moaC, WP_041334038.1, WP_041332731.1, WP_041332629.1, WP_041335368.1, WP_036203793.1, WP_052479404.1, WP_041333409.1, rpsA, WP_052479428.1, WP_052479538.1, WP_081899221.1, WP_036206900.1, WP_036203773.1, WP_036210688.1, WP_041334079.1, WP_036203030.1, WP_036202361.1, WP_041335596.1, WP_041333355.1, WP_041335398.1, MARSALSMR5_RS01440, WP_041334867.1, WP_036207540.1, gltX, WP_041332990.1, WP_036210782.1, WP_036203041.1, WP_041336378.1, folK, WP_041332647.1, ispH, panB, WP_041332614.1, WP_041332612.1, WP_052479373.1, WP_041333477.1, WP_041335075.1, MARSALSMR5_RS14135, WP_041335412.1, MARSALSMR5_RS13130, WP_041333424.1, WP_041333952.1, WP_041335018.1, MARSALSMR5_RS12625, WP_041336261.1, WP_041335383.1, WP_052479548.1, WP_041333476.1, coaD, nadA, MARSALSMR5_RS07740, WP_041335370.1, fghA, WP_036202357.1, WP_041334929.1, WP_041335147.1, WP_036203038.1, hemE

Subsystem: Cofactor and Prosthetic Group Biosynthesis